Vancomycin resistance - Flavobacterium channae
KEGG pathway fcb01502
Organism: Flavobacterium channae (Prokaryotes > Bacteria > Bacteroidota > Flavobacterium)
Genes are placed on KEGG's reference pathway by orthology. The organism may not use every step.
Only part of this genome's gene assignments is listed here.
Class: Human Diseases > Drug resistance: antimicrobial

Genes:
mraY (LOS89_10580): phospho-N-acetylmuramoyl-pentapeptide-transferase [K01000; EC 2.7.8.13]
LOS89_01005: bifunctional UDP-N-acetylmuramoyl-tripeptide:D-alanyl-D-alanine ligase\/alanine racemase [K01798; EC 5.1.1.1, 6.3.2.10]
LOS89_08350: D-alanine--D-alanine ligase [K01921; EC 6.3.2.4]
LOS89_02045: UDP-N-acetylmuramoyl-tripeptide--D-alanyl-D-alanine ligase [K01929; EC 6.3.2.10]
murG (LOS89_10565): undecaprenyldiphospho-muramoylpentapeptide beta-N-acetylglucosaminyltransferase [K02563; EC 2.4.1.227]
